Organism: Methylobacterium haplocladii. Proteins placed by automatic annotation (unreviewed entries).

Member: phosphogluconate dehydratase (EC 4.2.1.12). Genes: edd (MHA02_06240, A0A512IKK1)
  6-phospho-D-gluconate = 2-dehydro-3-deoxy-6-phospho-D-gluconate + H2O [RHEA:17277]

Pathway: Entner-Doudoroff pathway (carbohydrate metabolism) in Methylobacterium haplocladii.
